One subsystem of EMBL GEMs Acidovorax avenae subsp avenae ATCC 19860, a genome-scale metabolic model of Acidovorax avenae subsp avenae ATCC 19860: 5 reactions and 8 genes.
The model file names no subsystems; reactions are grouped by the subsystem or pathway that their identifiers have in BiGG, VMH, KEGG or MetaCyc, so a group may be only a fragment of its pathway.

1. Methylglyoxal synthase, EC 4.2.3.3
   Dihydroxyacetone phosphate → Methylglyoxal + Phosphate  (cytosol)
   Genes: WP_013595761.1 (can also be spontaneous)

2. Aldose reductase (methylglyoxal), EC 1.1.1.-
   H+ + Methylglyoxal + NADPH → Acetol + NADP+  (cytosol)
   Genes: WP_013592853.1 or WP_013594049.1 or WP_013594225.1

3. L-Lactaldehyde:NADP+ 1-oxidoreductase, EC 1.2.1.49
   H+ + Methylglyoxal + NADPH → L-Lactaldehyde + NADP+  (cytosol)
   Genes: WP_013593521.1

4. Lactoylglutathione lyase, EC 4.4.1.5
   Reduced glutathione + Methylglyoxal → (R)-S-Lactoylglutathione  (cytosol)
   Genes: WP_013594885.1

5. Hydroxyacylglutathione hydrolase, EC 3.1.2.6
   H2O + (R)-S-Lactoylglutathione → Reduced glutathione + H+ + D-Lactate  (cytosol)
   Genes: WP_013594965.1 or WP_013597031.1

Subsystem: Methylglyoxal Metabolism